MapMan bin: Photosynthesis > photophosphorylation > chlororespiration > NADH dehydrogenase-like (NDH) complex > assembly and maintenance > assembly factor (CRR1)
Species: Zea mays
Database: MapMan bin assignment (MapMan store resource 537)
Identifier: 1.1.8.1.6.3
Parent bin: Photosynthesis > photophosphorylation > chlororespiration > NADH dehydrogenase-like (NDH) complex > assembly and maintenance

Genes assigned to this bin (1):
- LOC100284607 (uncharacterized LOC100284607)
